Carbohydrates and related molecules in Acinetobacter tandoii DSM 14970 CIP 107469
Subsystem of EMBL GEMs Acinetobacter tandoii DSM 14970 CIP 107469, a genome-scale metabolic model of Acinetobacter tandoii DSM 14970 CIP 107469. It holds 6 reactions and 2 genes.
The model file names no subsystems; reactions are grouped by the subsystem or pathway that their identifiers have in BiGG, VMH, KEGG or MetaCyc, so a group may be only a fragment of its pathway.

1. Aldehyde dehydrogenase  propanal  NAD
   H2O + NAD+ + Propanal -> 2 H+ + NADH + Propionate (n-C3:0)  (cytosol)
   Genes: WP_016167015.1

2. Aldehyde dehydrogenase  aminoacetaldehyde  NAD
   H2O + NAD+ + Aminoacetaldehyde -> Glycine + H+ + NADH  (cytosol)
   Genes: WP_016167015.1

3. Aldehyde dehydrogenase  hexanal  NAD, EC 1.2.1.3, 1.2.1.36, 1.2.1.48
   H2O + NAD+ + Hexanal -> 2 H+ + Hexanoate (n-C6:0) + NADH  (cytosol)
   Genes: WP_016167015.1

4. FORAMD, EC 3.5.1.49
   H2O + Formamide -> Formate + Ammonium  (cytosol)

5. Glyoxalate carboligase, EC 4.1.1.47
   2 Glyoxylate + H+ -> CO2 + 2 Hydroxy 3 oxopropanoate  (cytosol)

6. 2 hydroxy 3 oxopropionate reductase  NAD, EC 1.1.1, 1.1.1.60
   (R)-Glycerate + NAD+ <-> H+ + NADH + 2 Hydroxy 3 oxopropanoate  (cytosol)
   Genes: WP_016168037.1

Genes: WP_016167015.1, WP_016168037.1